Organism: Pyrodictium delaneyi. Proteins placed by automatic annotation (unreviewed entries).

Other members. Genes: glyA (Pdsh_00275, A0A211YQM2)

Pathway: glycine biosynthesis (amino-acid biosynthesis) in Pyrodictium delaneyi.
